Organism: Utricularia gibba
Source: MapMan bin assignment (PLAZA 5.0)

Subgroup 1 (1):
unitig_21.g20649

Kinase (3):
unitig_699.g19091, unitig_27.g24951, unitig_27.g24952

NAD-dependent dehydrogenase (2):
unitig_22.g5429, unitig_8.g3866

FAD-dependent dehydrogenase (1):
unitig_88.g27816

MapMan bin: Lipid metabolism > lipid degradation > glycerol metabolism
Identifier: 5.7.4
Parent bin: Lipid metabolism > lipid degradation
Child terms with annotated genes: Lipid metabolism > lipid degradation > glycerol metabolism > glycerol-3-phosphatase (1); Lipid metabolism > lipid degradation > glycerol metabolism > glycerol kinase (3); Lipid metabolism > lipid degradation > glycerol metabolism > NAD-dependent glycerol-3-phosphate dehydrogenase (2); Lipid metabolism > lipid degradation > glycerol metabolism > FAD-dependent glycerol-3-phosphate dehydrogenase (1)
